Heme A biosynthesis in Bradyrhizobium daqingense

Class: Porphyrin-containing compound metabolism. Proteins placed by automatic annotation (unreviewed entries).

Sub-pathway: heme A from heme O
Step 1 of 1: heme a synthase (EC 1.17.99.9). Genes: ctaA (IQ17_01703, A0A562LML6)
  Fe(II)-heme o + 2 A + H2O = Fe(II)-heme a + 2 AH2 [RHEA:63388]
